Organism: Actinidia chinensis
Source: MapMan bin assignment (PLAZA 5.0)

Component (3):
Actinidia08982, Actinidia16097, Actinidia23234

Glutaminase component (2):
Actinidia03737, Actinidia24093

MapMan bin: Coenzyme metabolism > pyridoxalphosphate biosynthesis > pyridoxal 5'-phosphate synthase complex
Identifier: 7.7.1
Parent bin: Coenzyme metabolism > pyridoxalphosphate biosynthesis
Child terms with annotated genes: Coenzyme metabolism > pyridoxalphosphate biosynthesis > pyridoxal 5'-phosphate synthase complex > synthase component (3); Coenzyme metabolism > pyridoxalphosphate biosynthesis > pyridoxal 5'-phosphate synthase complex > glutaminase component (2)
